Glycolysis in Candidatus Berkelbacteria bacterium

Genome GCA_016432565.1 (Other_Bacteria); 8 of 18 orthologous groups present.

- Pgi, Glucose-6-phosphate isomerase (COG0166; EC 5.3.1.9): HZB70_00685 (QQG50088.1, 341 aa)
- RbsK, 6-phosphofructokinase, ribokinase family (COG0524; EC 2.7.1.11): HZB70_03985 (QQG49928.1, 326 aa)
- Fba, Fructose bisphosphate aldolase, class II (COG0191; EC 4.1.2.13): HZB70_01320 (QQG50213.1, 281 aa)
- TpiA, Triosephosphate isomerase (COG0149; EC 5.3.1.1): HZB70_03980 (QQG49927.1, 262 aa)
- GapA, Glyceraldehyde-3-phosphate dehydrogenase (COG0057; EC 1.2.1.12): HZB70_01315 (QQG50212.1, 332 aa)
- Pgk, 3-phosphoglycerate kinase (COG0126; EC 2.7.2.3): HZB70_04000 (QQG49931.1, 373 aa)
- GpmI, Phosphoglycerate mutase, BPG-independent (COG0696; EC 5.4.2.12): HZB70_00695 (QQG50090.1, 542 aa)
- Eno, Enolase (COG0148; EC 4.2.1.11): HZB70_00690 (QQG50089.1, 410 aa)
Not found in this genome: Glk (COG0837), Hxk (COG5026), OxdD (COG2140), PfkA (COG0205), Pfk2 (COG4809), Fba1 (COG3588), FbaB (COG1830), GpmA (COG0588), ApgM (COG3635), PykF (COG0469)
